Propanoate degradation in Actinoplanes lutulentus

Class: Organic acid metabolism. Proteins placed by automatic annotation (unreviewed entries).

Member: aconitate hydratase (EC 4.2.1.3). Genes: B0I29_107216 (A0A327ZHA9)
  citrate = D-threo-isocitrate [RHEA:10336]
Member: 3-isopropylmalate dehydratase (EC 4.2.1.33). Genes: leuC (B0I29_12556, A0A327YYR9)
  (2R,3S)-3-isopropylmalate = (2S)-2-isopropylmalate [RHEA:32287]
